A KEGG organism pathway
Organism: Nitrosopumilus cobalaminigenes (Prokaryotes > Archaea > Nitrososphaerota > Nitrosopumilus)
The steps and any description are KEGG's general ones. This genome's genes are matched to them by orthology.

[Reaction sequence 1 (genes listed for only part of it)]
Step 1: Pimeloyl-[acyl-carrier protein] => 8-Amino-7-oxononanoate. Reaction R10124. No gene is listed for this step.
Step 2: New starting compound: Pimeloyl-CoA => 8-Amino-7-oxononanoate. Reaction R03210. No gene is listed for this step.
Step 3: 8-Amino-7-oxononanoate => 7,8-Diaminononanoate. S-Adenosyl-L-methionine + 8-Amino-7-oxononanoate <=> S-Adenosyl-4-methylthio-2-oxobutanoate + 7,8-Diaminononanoate (R03231, EC 2.6.1.62). Catalysed by adenosylmethionine---8-amino-7-oxononanoate aminotransferase: bioA (C5F47_04775).
Step 4: 7,8-Diaminononanoate => Dethiobiotin. ATP + 7,8-Diaminononanoate + CO2 <=> ADP + Orthophosphate + Dethiobiotin (R03182, EC 6.3.3.3). Catalysed by dethiobiotin synthetase: bioD (C5F47_04770).
Step 5: Dethiobiotin => Biotin. Dethiobiotin + Sulfur donor + 2 S-Adenosyl-L-methionine + 2 e- + 2 H+ <=> Biotin + 2 L-Methionine + 2 5'-Deoxyadenosine (R01078, EC 2.8.1.6). Catalysed by biotin synthase: bioB (C5F47_04780).

[Further reactions]
- 3-Ketoglutaryl-[acp] methyl ester => 3-Hydroxyglutaryl-[acp] methyl ester. 3-Ketoglutaryl-[acp] methyl ester + NADPH + H+ <=> 3-Hydroxyglutaryl-[acp] methyl ester + NADP+ (R10116, EC 1.1.1.100). Catalysed by 3-oxoacyl-[acyl-carrier protein] reductase: C5F47_00830.
- 3-Ketopimeloyl-[acp] methyl ester => 3-Hydroxypimeloyl-[acp] methyl ester. 3-Ketopimeloyl-[acp] methyl ester + NADPH + H+ <=> 3-Hydroxypimeloyl-[acp] methyl ester + NADP+ (R10120, EC 1.1.1.100). Catalysed by 3-oxoacyl-[acyl-carrier protein] reductase: C5F47_00830.
- 8-Amino-7-(carboxyamino)nonanoate => Dethiobiotin. 8-Amino-7-(carboxyamino)nonanoate + ATP <=> Dethiobiotin + ADP + Orthophosphate (R12934, EC 6.3.3.3). Catalysed by dethiobiotin synthetase: bioD.
- Biotin => Biotinyl-5'-AMP. ATP + Biotin <=> Diphosphate + Biotinyl-5'-AMP (R01074, EC 6.3.4.15). Catalysed by BirA family transcriptional regulator, biotin operon repressor / biotin---[acetyl-CoA-carboxylase] ligase: C5F47_03580.
- Biotinyl-5'-AMP => Holo-[carboxylase]. Biotinyl-5'-AMP + Apo-[carboxylase] <=> AMP + Holo-[carboxylase] (R05145, EC 6.3.4.15). Catalysed by BirA family transcriptional regulator, biotin operon repressor / biotin---[acetyl-CoA-carboxylase] ligase: C5F47_03580.

Name of this pathway: Biotin metabolism - Nitrosopumilus cobalaminigenes
KEGG pathway ncl00780
Class: Metabolism > Metabolism of cofactors and vitamins
